Pathway: Lysine degradation - Novilysobacter avium
KEGG pathway lavi00310
Organism: Novilysobacter avium (Prokaryotes > Bacteria > other Gammaproteobacteria > Novilysobacter)
Projected from a reference pathway through KEGG orthologs, so not all of it need apply to this organism.
Class: Metabolism > Amino acid metabolism

[Reactions]
* Glutarate => Glutaryl-CoA. Glutarate + Succinyl-CoA <=> Glutaryl-CoA + Succinate (R13035, EC 2.8.3.-). Catalysed by glutaryl-CoA transferase: INQ42_12560.
* Glutaryl-CoA => Crotonoyl-CoA. Glutaryl-CoA + Electron-transferring flavoprotein <=> Crotonoyl-CoA + Reduced electron-transferring flavoprotein + CO2 (R02488, EC 1.3.8.6). Catalysed by glutaryl-CoA dehydrogenase: INQ42_07840, INQ42_12290.
* Crotonoyl-CoA => (S)-3-Hydroxybutanoyl-CoA. (S)-3-Hydroxybutanoyl-CoA <=> Crotonoyl-CoA + H2O (R03026, EC 4.2.1.17). Catalysed by 3-hydroxyacyl-CoA dehydrogenase / enoyl-CoA hydratase / 3-hydroxybutyryl-CoA epimerase: INQ42_09125.
* (S)-3-Hydroxybutanoyl-CoA <=> Acetoacetyl-CoA. (S)-3-Hydroxybutanoyl-CoA + NAD+ <=> Acetoacetyl-CoA + NADH + H+ (R01975, EC 1.1.1.35). Catalysed by 3-hydroxyacyl-CoA dehydrogenase / enoyl-CoA hydratase / 3-hydroxybutyryl-CoA epimerase: INQ42_09125.
* Acetoacetyl-CoA => Acetyl-CoA. 2 Acetyl-CoA <=> CoA + Acetoacetyl-CoA (R00238, EC 2.3.1.9). Catalysed by acetyl-CoA C-acetyltransferase: INQ42_00435, INQ42_05380.
* L-2-Aminoadipate 6-semialdehyde <=> L-2-Aminoadipate (R13037). Catalysed by L-aminoadipate-semialdehyde dehydrogenase: INQ42_04880.
* [Dihydrolipoyllysine-residue succinyltransferase] S-glutaryldihydrolipoyllysine => Glutaryl-CoA. Glutaryl-CoA + Enzyme N6-(dihydrolipoyl)lysine <=> CoA + [Dihydrolipoyllysine-residue succinyltransferase] S-glutaryldihydrolipoyllysine (R02571, EC 2.3.1.61). Catalysed by 2-oxoglutarate dehydrogenase E2 component (dihydrolipoamide succinyltransferase): sucB (INQ42_07450).
* Enzyme N6-(dihydrolipoyl)lysine => Enzyme N6-(lipoyl)lysine. Enzyme N6-(dihydrolipoyl)lysine + NAD+ <=> Enzyme N6-(lipoyl)lysine + NADH + H+ (R07618, EC 1.8.1.4). Catalysed by dihydrolipoyl dehydrogenase: INQ42_02335, lpdA (INQ42_07455), lpdA (INQ42_11020).
